Proline biosynthesis in Georhizobium profundi WS11

Genome GCF_003952725.1 (Alphaproteobacteria); 4 of 4 orthologous groups present.

- ProB, Glutamate 5-kinase (COG0263; EC 2.7.2.11): D5400_RS03430 (WP_164527768.1, 397 aa)
- ProA, Gamma-glutamyl phosphate reductase (COG0014; EC 1.2.1.41): D5400_RS03435 (WP_126012669.1, 428 aa)
- ProC, Pyrroline-5-carboxylate reductase (COG0345; EC 1.5.1.2): D5400_RS07675 (WP_280988084.1, 277 aa)
- OCDMu, Ornithine cyclodeaminase (COG2423; EC 4.3.1.12): D5400_RS00200 (WP_126006506.1, 323 aa), D5400_RS05110 (WP_126008311.1, 332 aa), D5400_RS17890 (WP_126011314.1, 352 aa), D5400_RS17915 (WP_164527937.1, 334 aa)
